Organism: Rhizobium mesoamericanum STM3625. Proteins placed by automatic annotation (unreviewed entries).

Member: anhydro-N-acetylmuramic acid kinase (EC 2.7.1.170). Genes: anmK (BN77_2953, K0PWT1)
  1,6-anhydro-N-acetyl-beta-muramate + ATP + H2O = N-acetyl-D-muramate 6-phosphate + ADP + H(+) [RHEA:24952]

Pathway: peptidoglycan recycling (cell wall biogenesis) in Rhizobium mesoamericanum STM3625.
